Organism: Gracilibacillus ureilyticus. Proteins placed by automatic annotation (unreviewed entries).

Sub-pathway: D-glyceraldehyde 3-phosphate and glycerone phosphate from D-tagatose 6-phosphate
Step 1 of 2: tagatose-6-phosphate kinase (EC 2.7.1.144). Genes: SAMN04487944_102154 (A0A1H9MU86)
  D-tagatofuranose 6-phosphate + ATP = D-tagatofuranose 1,6-bisphosphate + ADP + H(+) [RHEA:12420]

Pathway: D-tagatose 6-phosphate degradation (carbohydrate metabolism) in Gracilibacillus ureilyticus.
